# DNA replication - Aureibacter tunicatorum
KEGG pathway atk03030
Organism: Aureibacter tunicatorum (Prokaryotes > Bacteria > Bacteroidota > Aureibacter)
The steps and any description are KEGG's general ones. This genome's genes are matched to them by orthology.
Class: Genetic Information Processing > Replication and repair

A complex network of interacting proteins and enzymes is required for DNA replication. Generally, DNA replication follows a multistep enzymatic pathway. At the DNA replication fork, a DNA helicase (DnaB or MCM complex) precedes the DNA synthetic machinery and unwinds the duplex parental DNA in cooperation with the SSB or RPA. On the leading strand, replication occurs continuously in a 5 to 3 direction, whereas on the lagging strand, DNA replication occurs discontinuously by synthesis and joining of short Okazaki fragments. In prokaryotes, the leading strand replication apparatus consists of a DNA polymerase (pol III core), a sliding clamp (beta), and a clamp loader (gamma delta complex). The DNA primase (DnaG) is needed to form RNA primers. Normally, during replication of the lagging-strand DNA template, an RNA primer is removed either by an RNase H or by the 5 to 3 exonuclease activity of DNA pol I, and the DNA ligase joins the Okazaki fragments. In eukaryotes, three DNA polymerases (alpha, delta, and epsilon) have been identified. DNA primase forms a permanent complex with DNA polymerase alpha. PCNA and RFC function as a clamp and a clamp loader. FEN 1 and RNase H1 remove the RNA from the Okazaki fragments and DNA ligase I joins the DNA.

## Genes
- AUTU_15860: exonuclease [K02342; EC 2.7.7.7]
- AUTU_23240: DNA polymerase III subunit epsilon [K02342; EC 2.7.7.7]
- AUTU_32910: hypothetical protein [K02342; EC 2.7.7.7]
- dnaE (AUTU_01520): DNA-directed DNA polymerase [K02337; EC 2.7.7.7]
- AUTU_07300: DNA polymerase III subunit gamma/tau [K02343; EC 2.7.7.7]
- AUTU_35130: DNA polymerase III subunit delta [K02341; EC 2.7.7.7]
- holA (AUTU_15580): DNA polymerase III subunit delta [K02340; EC 2.7.7.7]
- dnaN (AUTU_26070): DNA polymerase III subunit beta [K02338; EC 2.7.7.7]
- dnaB (AUTU_23220): replicative DNA helicase [K02314; EC 5.6.2.3]
- dnaG (AUTU_24680): DNA primase [K02316; EC 2.7.7.101]
- ssb (AUTU_35790): single-stranded DNA-binding protein [K03111]
- rnhA (AUTU_25350): ribonuclease H [K03469; EC 3.1.26.4]
- rnhB (AUTU_25910): ribonuclease HII [K03470; EC 3.1.26.4]
- polA (AUTU_03080): DNA polymerase I [K02335; EC 2.7.7.7]
- ligA (AUTU_11610): DNA ligase [K01972; EC 6.5.1.2]
